# Kaladp0016s0065 targets

Organism: Kalanchoe laxiflora
Source: PlantRegMap
Method: promoter scan with the factor's binding motif, no further support

Genes with the motif in their promoter (243):
Kaladp0024s0243 Kaladp0076s0376 Kaladp0266s0018 Kaladp0011s1168 Kaladp0068s0083 Kaladp0079s0139 Kaladp0046s0249 Kaladp0045s0327 Kaladp0080s0165 Kaladp0093s0046 Kaladp0039s0031 Kaladp0067s0207 Kaladp0822s0001 Kaladp0095s0392 Kaladp0020s0075 Kaladp0053s0371 Kaladp0023s0043 Kaladp0048s0378 Kaladp0071s0394 Kaladp0545s0005 Kaladp0080s0139 Kaladp0081s0387 Kaladp0002s0104 Kaladp0007s0083 Kaladp0064s0084
Kaladp0040s0463 Kaladp0037s0001 Kaladp0098s0020 Kaladp0016s0399 Kaladp0039s0150 Kaladp0101s0065 Kaladp0290s0001 Kaladp0070s0046 Kaladp0016s0178 Kaladp0024s0107 Kaladp0208s0017 Kaladp0081s0141 Kaladp0062s0028 Kaladp0192s0033 Kaladp0057s0096 Kaladp0024s0468 Kaladp0059s0238 Kaladp0066s0007 Kaladp0024s0025 Kaladp0015s0199 Kaladp0689s0001 Kaladp0089s0128 Kaladp0057s0043 Kaladp0034s0021 Kaladp0015s0107
Kaladp0085s0123 Kaladp0058s0383 Kaladp0024s0039 Kaladp0098s0019 Kaladp0037s0131 Kaladp0045s0113 Kaladp0020s0225 Kaladp0630s0029 Kaladp0091s0015 Kaladp0076s0286 Kaladp0024s0642 Kaladp0040s0261 Kaladp0037s0037 Kaladp0048s0594 Kaladp0003s0057 Kaladp0036s0212 Kaladp0047s0136 Kaladp0048s0614 Kaladp0053s0422 Kaladp0058s0027 Kaladp0057s0129 Kaladp0067s0232 Kaladp0011s1194 Kaladp0101s0198 Kaladp0101s0022
Kaladp0001s0220 Kaladp0067s0151 Kaladp0091s0095 Kaladp0024s0841 Kaladp0084s0037 Kaladp0042s0310 Kaladp0039s0515 Kaladp0053s0572 Kaladp0076s0043 Kaladp0008s0756 Kaladp0011s1349 Kaladp0075s0072 Kaladp0044s0101 Kaladp0024s0427 Kaladp0032s0455 Kaladp0011s1207 Kaladp0102s0163 Kaladp0045s0497 Kaladp0068s0131 Kaladp0515s0158 Kaladp0032s0025 Kaladp0055s0075 Kaladp0100s0109 Kaladp0048s0040 Kaladp0093s0165
Kaladp0005s0057 Kaladp0051s0075 Kaladp0055s0449 Kaladp0040s0190 Kaladp0053s0522 Kaladp0002s0103 Kaladp0011s1120 Kaladp0001s0041 Kaladp0048s0947 Kaladp0039s0471 Kaladp0043s0125 Kaladp0047s0126 Kaladp0001s0306 Kaladp0095s0750 Kaladp0024s0004 Kaladp0038s0135 Kaladp0061s0121 Kaladp0067s0149 Kaladp0055s0519 Kaladp0056s0094 Kaladp0013s0022 Kaladp0055s0223 Kaladp0607s0042 Kaladp0045s0024 Kaladp0095s0386
Kaladp0024s0209 Kaladp0085s0135 Kaladp0095s0589 Kaladp0068s0150 Kaladp0048s0639 Kaladp0076s0346 Kaladp0065s0012 Kaladp0019s0053 Kaladp0064s0113 Kaladp0050s0087 Kaladp0074s0030 Kaladp0418s0026 Kaladp0037s0395 Kaladp0021s0017 Kaladp0674s0082 Kaladp0108s0001 Kaladp0034s0238 Kaladp1319s0024 Kaladp0082s0012 Kaladp0082s0111 Kaladp0048s0797 Kaladp0058s0441 Kaladp0011s0913 Kaladp0011s0293 Kaladp0008s0075
Kaladp0055s0176 Kaladp0037s0488 Kaladp0002s0065 Kaladp0008s0607 Kaladp0043s0293 Kaladp0096s0084 Kaladp0073s0120 Kaladp0060s0267 Kaladp0092s0048 Kaladp0055s0462 Kaladp0007s0071 Kaladp0023s0027 Kaladp1129s0041 Kaladp0094s0132 Kaladp0515s0209 Kaladp0079s0045 Kaladp0062s0062 Kaladp0090s0026 Kaladp0011s0159 Kaladp0050s0066 Kaladp0093s0146 Kaladp0040s0448 Kaladp0012s0007 Kaladp0095s0405 Kaladp0059s0346
Kaladp0042s0011 Kaladp0011s1063 Kaladp0050s0130 Kaladp0071s0242 Kaladp0076s0235 Kaladp0008s0337 Kaladp0008s0503 Kaladp0101s0088 Kaladp0091s0106 Kaladp0086s0012 Kaladp0095s0615 Kaladp0095s0397 Kaladp0081s0140 Kaladp0058s0231 Kaladp0080s0108 Kaladp0058s0286 Kaladp0037s0002 Kaladp0008s0378 Kaladp0020s0030 Kaladp0053s0264 Kaladp0001s0197 Kaladp0037s0130 Kaladp0011s0360 Kaladp0053s0476 Kaladp0001s0280
Kaladp0002s0064 Kaladp0085s0072 Kaladp0843s0003 Kaladp0278s0017 Kaladp0089s0097 Kaladp0079s0126 Kaladp0015s0073 Kaladp0085s0110 Kaladp0032s0242 Kaladp0195s0001 Kaladp0090s0009 Kaladp0069s0108 Kaladp0012s0021 Kaladp0095s0448 Kaladp0019s0041 Kaladp0045s0148 Kaladp0043s0064 Kaladp0049s0059 Kaladp0071s0097 Kaladp0068s0151 Kaladp0011s0378 Kaladp0016s0099 Kaladp0050s0204 Kaladp0062s0072 Kaladp0001s0125
Kaladp0024s0435 Kaladp0772s0002 Kaladp0053s0630 Kaladp0011s0591 Kaladp0067s0210 Kaladp0058s0208 Kaladp0084s0036 Kaladp0016s0138 Kaladp0042s0059 Kaladp0045s0211 Kaladp0055s0378 Kaladp0085s0001 Kaladp1222s0026 Kaladp0095s0749 Kaladp0095s0109 Kaladp0018s0075 Kaladp0048s0959 Kaladp0748s0044
